Organism: Rosellinia necatrix. Proteins placed by automatic annotation (unreviewed entries).

Member: molybdopterin synthase (EC 2.8.1.12). Genes: cnxH (SAMD00023353_6600460, A0A1W2TU22)
  2 [molybdopterin-synthase sulfur-carrier protein]-C-terminal-Gly-aminoethanethioate + cyclic pyranopterin phosphate + H2O = molybdopterin + 2 [molybdopterin-synthase sulfur-carrier protein]-C-terminal Gly-Gly + 2 H(+) [RHEA:26333]
Member: molybdopterin molybdotransferase (EC 2.10.1.1); molybdopterin adenylyltransferase (EC 2.7.7.75). Genes: SAMD00023353_0800270 (A0A1W2TAT3)
  adenylyl-molybdopterin + molybdate = Mo-molybdopterin + AMP + H(+) [RHEA:35047]
  molybdopterin + ATP + H(+) = adenylyl-molybdopterin + diphosphate [RHEA:31331]
Member: molybdopterin-synthase adenylyltransferase (EC 2.7.7.80); molybdopterin synthase sulfurtransferase (EC 2.8.1.11). Genes: uba4 (SAMD00023353_4900130, A0A1W2TPT4)
  [molybdopterin-synthase sulfur-carrier protein]-C-terminal Gly-Gly + ATP + H(+) = [molybdopterin-synthase sulfur-carrier protein]-C-terminal Gly-Gly-AMP + diphosphate [RHEA:43616]
  [molybdopterin-synthase sulfur-carrier protein]-C-terminal Gly-Gly-AMP + S-sulfanyl-L-cysteinyl-[cysteine desulfurase] + AH2 = [molybdopterin-synthase sulfur-carrier protein]-C-terminal-Gly-aminoethanethioate + L-cysteinyl-[cysteine desulfurase] + A + AMP + 2 H(+) [RHEA:48612]
Member: cyclic pyranopterin monophosphate synthase (EC 4.6.1.17); GTP 3',8-cyclase (EC 4.1.99.22). Genes: SAMD00023353_1200330 (A0A1W2TLR9)
  (8S)-3',8-cyclo-7,8-dihydroguanosine 5'-triphosphate = cyclic pyranopterin phosphate + diphosphate [RHEA:49580]
  GTP + AH2 + S-adenosyl-L-methionine = (8S)-3',8-cyclo-7,8-dihydroguanosine 5'-triphosphate + 5'-deoxyadenosine + L-methionine + A + H(+) [RHEA:49576]
Other members. Genes: cnxG (SAMD00023353_6900260, A0A1W2TSY2)

Pathway: molybdopterin biosynthesis (cofactor biosynthesis) in Rosellinia necatrix.
